One subsystem of EMBL GEMs Salinarimonas rosea DSM 21201, a genome-scale metabolic model of Salinarimonas rosea DSM 21201: 6 reactions and 10 genes.
The model file names no subsystems; reactions are grouped by the subsystem or pathway that their identifiers have in BiGG, VMH, KEGG or MetaCyc, so a group may be only a fragment of its pathway.

1. Methylglyoxal synthase, EC 4.2.3.3
   Dihydroxyacetone phosphate → Methylglyoxal + Phosphate  (cytosol)
   Genes: WP_052340872.1 or WP_052341001.1 (can also be spontaneous)

2. Aldose reductase (methylglyoxal), EC 1.1.1.-
   H+ + Methylglyoxal + NADPH → Acetol + NADP+  (cytosol)
   Genes: WP_029032344.1 or WP_029032950.1

3. D-Lactaldehyde:NAD+ 1-oxidoreductase, EC 1.1.1.79
   H+ + Methylglyoxal + NADH → D-Lactaldehyde + NAD+  (cytosol)
   Genes: WP_029032849.1

4. Lacaldehyde reductase (R-propane-1,2-diol forming), EC 1.1.1.77
   H+ + D-Lactaldehyde + NADH ⇌ (R)-Propane-1,2-diol + NAD+  (cytosol)
   Genes: WP_029032315.1

5. Lactoylglutathione lyase, EC 4.4.1.5
   Reduced glutathione + Methylglyoxal → (R)-S-Lactoylglutathione  (cytosol)
   Genes: WP_029029959.1 or WP_029031336.1

6. Hydroxyacylglutathione hydrolase, EC 3.1.2.6
   H2O + (R)-S-Lactoylglutathione → Reduced glutathione + H+ + D-Lactate  (cytosol)
   Genes: WP_029029888.1 or WP_043540222.1

Subsystem: Methylglyoxal Metabolism